Organism: Methylotenera oryzisoli. Proteins placed by automatic annotation (unreviewed entries).

Sub-pathway: 3-deoxy-D-manno-octulosonate from D-ribulose 5-phosphate
Step 2 of 3: 3-deoxy-8-phosphooctulonate synthase (EC 2.5.1.55). Genes: kdsA (C3Y98_08905, A0A4Y9VQ02)
  D-arabinose 5-phosphate + phosphoenolpyruvate + H2O = 3-deoxy-alpha-D-manno-2-octulosonate-8-phosphate + phosphate [RHEA:14053]

Pathway: 3-deoxy-D-manno-octulosonate biosynthesis (carbohydrate biosynthesis) in Methylotenera oryzisoli.
